A KEGG organism pathway
Organism: Aeromonas dhakensis (Prokaryotes > Bacteria > other Gammaproteobacteria > Aeromonas)
The steps and any description are KEGG's general ones. This genome's genes are matched to them by orthology.

[Reaction sequence 1]
Step 1: 5-Phospho-alpha-D-ribose 1-diphosphate <=> 1-(5-Phospho-D-ribosyl)-ATP. 1-(5-Phospho-D-ribosyl)-ATP + Diphosphate <=> ATP + 5-Phospho-alpha-D-ribose 1-diphosphate (R01071, EC 2.4.2.17). Catalysed by ATP phosphoribosyltransferase: CK627_14765.
Step 2: 1-(5-Phospho-D-ribosyl)-ATP => Phosphoribosyl-AMP. 1-(5-Phospho-D-ribosyl)-ATP + H2O <=> Phosphoribosyl-AMP + Diphosphate (R04035, EC 3.6.1.31). Catalysed by phosphoribosyl-AMP cyclohydrolase / phosphoribosyl-ATP pyrophosphohydrolase: CK627_14715.
Step 3: Phosphoribosyl-AMP => 5-(5-Phospho-D-ribosylaminoformimino)-1-(5-phosphoribosyl)-imidazole-4-carboxamide. Phosphoribosyl-AMP + H2O <=> 5-(5-Phospho-D-ribosylaminoformimino)-1-(5-phosphoribosyl)-imidazole-4-carboxamide (R04037, EC 3.5.4.19). Catalysed by phosphoribosyl-AMP cyclohydrolase / phosphoribosyl-ATP pyrophosphohydrolase: CK627_14715.
Step 4: 5-(5-Phospho-D-ribosylaminoformimino)-1-(5-phosphoribosyl)-imidazole-4-carboxamide <=> N-(5'-Phospho-D-1'-ribulosylformimino)-5-amino-1-(5''-phospho-D-ribosyl)-4-imidazolecarboxamide (R04640, EC 5.3.1.16). Catalysed by phosphoribosylformimino-5-aminoimidazole carboxamide ribotide isomerase: hisA (CK627_14740).
Step 5: N-(5'-Phospho-D-1'-ribulosylformimino)-5-amino-1-(5''-phospho-D-ribosyl)-4-imidazolecarboxamide => D-erythro-1-(Imidazol-4-yl)glycerol 3-phosphate. N-(5'-Phospho-D-1'-ribulosylformimino)-5-amino-1-(5''-phospho-D-ribosyl)-4-imidazolecarboxamide + L-Glutamine <=> D-erythro-1-(Imidazol-4-yl)glycerol 3-phosphate + 1-(5'-Phosphoribosyl)-5-amino-4-imidazolecarboxamide + L-Glutamate (R04558, EC 4.3.2.10). Catalysed by imidazole glycerol-phosphate synthase subunit HisF: hisF (CK627_14720); imidazole glycerol-phosphate synthase subunit HisH: hisH (CK627_14745).
Step 6: D-erythro-1-(Imidazol-4-yl)glycerol 3-phosphate => 3-(Imidazol-4-yl)-2-oxopropyl phosphate. D-erythro-1-(Imidazol-4-yl)glycerol 3-phosphate <=> 3-(Imidazol-4-yl)-2-oxopropyl phosphate + H2O (R03457, EC 4.2.1.19). Catalysed by imidazoleglycerol-phosphate dehydratase / histidinol-phosphatase: CK627_14750.
Step 7: 3-(Imidazol-4-yl)-2-oxopropyl phosphate <=> L-Histidinol phosphate. L-Histidinol phosphate + 2-Oxoglutarate <=> 3-(Imidazol-4-yl)-2-oxopropyl phosphate + L-Glutamate (R03243, EC 2.6.1.9). Catalysed by histidinol-phosphate aminotransferase: CK627_14755.
Step 8: L-Histidinol phosphate => L-Histidinol. L-Histidinol phosphate + H2O <=> L-Histidinol + Orthophosphate (R03013, EC 3.1.3.15). Catalysed by imidazoleglycerol-phosphate dehydratase / histidinol-phosphatase: CK627_14750; histidinol-phosphatase: CK627_02195.
Step 9: L-Histidinol => L-Histidinal. L-Histidinol + NAD+ <=> L-Histidinal + NADH + H+ (R03012, EC 1.1.1.23). Catalysed by histidinol dehydrogenase: hisD (CK627_14760).
Step 10: L-Histidinal => L-Histidine. L-Histidinal + H2O + NAD+ <=> L-Histidine + NADH + H+ (R01163, EC 1.1.1.23). Catalysed by histidinol dehydrogenase: hisD.

[Reaction sequence 2 (genes listed for only part of it)]
Step 1: L-Histidine => Urocanate. L-Histidine <=> Urocanate + Ammonia (R01168, EC 4.3.1.3). Catalysed by histidine ammonia-lyase: hutH (CK627_05700), CK627_08770.
Step 2: Urocanate => 4-Imidazolone-5-propanoate. 4-Imidazolone-5-propanoate <=> Urocanate + H2O (R02914, EC 4.2.1.49). Catalysed by urocanate hydratase: CK627_05695.
Step 3: 4-Imidazolone-5-propanoate => N-Formimino-L-glutamate. 4-Imidazolone-5-propanoate + H2O <=> N-Formimino-L-glutamate (R02288, EC 3.5.2.7). Catalysed by imidazolonepropionase: CK627_05685.
Step 4: N-Formimino-L-glutamate => N-Formyl-L-glutamate. Reaction R02286. No gene is listed for this step.
Step 5: N-Formyl-L-glutamate => L-Glutamate. Reaction R00525. No gene is listed for this step.
- Alternative to steps 4-5: N-Formimino-L-glutamate => L-Glutamate. N-Formimino-L-glutamate + H2O <=> L-Glutamate + Formamide (R02285, EC 3.5.3.8). Catalysed by formiminoglutamase: CK627_05690.

[Further reactions]
- L-Glutamate + L-Cysteine => gamma-L-Glutamyl-L-cysteine. ATP + L-Glutamate + L-Cysteine <=> ADP + Orthophosphate + gamma-L-Glutamyl-L-cysteine (R00894, EC 6.3.2.2). Catalysed by glutamate---cysteine ligase: CK627_07480.
- L-Histidine => Histamine. L-Histidine <=> Histamine + CO2 (R01167, EC 4.1.1.22). Catalysed by histidine decarboxylase: CK627_03395.

The pathway described above: Histidine metabolism - Aeromonas dhakensis
KEGG pathway adh00340
Class: Metabolism > Amino acid metabolism

[Modules complete in this genome]
- Histidine biosynthesis, PRPP => histidine (M00026)
- Histidine degradation, histidine => N-formiminoglutamate => glutamate (M00045)
